Pathway: Other types of O-glycan biosynthesis - Homalodisca vitripennis (glassy-winged sharpshooter)
KEGG pathway hvi00514
Organism: Homalodisca vitripennis (glassy-winged sharpshooter) (Eukaryotes > Animals > Insects > other Insecta)
Projected from a reference pathway through KEGG orthologs, so not all of it need apply to this organism.
Class: Metabolism > Glycan biosynthesis and metabolism

[Reactions]
  UDP-alpha-D-galactose + Procollagen 5-hydroxy-L-lysine <=> UDP + 5-(D-Galactosyloxy)-L-lysine-procollagen (R03380, EC 2.4.1.50). Catalysed by collagen beta-1,O-galactosyltransferase: 124368622; lysyl hydroxylase/galactosyltransferase/glucosyltransferase: Plod (124360674).
  UDP-glucose + 5-(D-Galactosyloxy)-L-lysine-procollagen <=> UDP + 1,2-D-Glucosyl-5-D-(galactosyloxy)-L-lysine-procollagen (R04491, EC 2.4.1.66). Catalysed by lysyl hydroxylase/galactosyltransferase/glucosyltransferase: Plod.
  UDP-N-acetyl-D-galactosamine + [Protein]-L-serine <=> UDP + Tn antigen (R05907, EC 2.4.1.41). Catalysed by polypeptide N-acetylgalactosaminyltransferase: Pgant2 (124356552), Pgant7 (124356838), 124357674, 124360476, 124361759, 124361761, Pgant5 (124362952), 124363282, Pgant9 (124366345), 124372916, 124372917.
  UDP-D-galactose + Tn antigen <=> UDP + Thomsen-Friedenreich antigen (R05908, EC 2.4.1.122). Catalysed by glycoprotein-N-acetylgalactosamine 3-beta-galactosyltransferase: 124357082, 124366066, 124366276, 124366467, 124372887, 124374327.
  Dolichyl phosphate D-mannose + [Protein]-L-serine <=> Dolichyl phosphate + G13027 (R07620, EC 2.4.1.109). Catalysed by dolichyl-phosphate-mannose-protein mannosyltransferase: 124355294, 124364971, 124372575, 124373032.
  UDP-D-xylose + G13051 <=> UDP + G03532 (R09290, EC 2.4.2.42). Catalysed by UDP-D-xylose:beta-D-glucoside alpha-1,3-D-xylosyltransferase: shams (124359310).
  GDP-L-fucose + [Protein]-L-serine <=> GDP + G13052 (R09295, EC 2.4.1.221). Catalysed by peptide-O-fucosyltransferase: 124364918, 124365713, 124371818, 124374914.
  UDP-N-acetyl-D-glucosamine + G13052 <=> UDP + G13053 (R09296, EC 2.4.1.222). Catalysed by fringe: 124367354.
  UDP-N-acetyl-D-glucosamine + [Protein]-L-serine <=> UDP + G12573 (R09304, EC 2.4.1.255). Catalysed by protein O-GlcNAc transferase: sxc (124366587); EGF domain-specific O-GlcNAc transferase: Eogt (124365118).
  UDP-D-glucose + [Protein]-L-serine <=> UDP + G13051 (R09315, EC 2.4.1.376). Catalysed by EGF-domain serine glucosyl/xylosyltransferase: 124369239.
  UDP-D-glucose + G13052 <=> UDP + G10981 (R09316, EC 2.4.1.-). Catalysed by UDP-glucose:O-linked fucose beta-1,3-glucosyltransferase: 124368097.
  UDP-D-xylose + G03532 <=> UDP + G10913 (R12637, EC 2.4.2.62). Catalysed by xylosyl alpha-1,3-xylosyltransferase: 124360053.

[Other genes on the map]
  FucTB (124359007): alpha-(1,3)-fucosyltransferase 10 isoform X1 [K09669; EC 2.4.1.221]
